One subsystem of 16bestgem Heterosigma akashiwo, a genome-scale metabolic model of Heterosigma akashiwo: 5 reactions and 4 genes.

1. 4-Coumarate:CoA ligase (AMP-forming)
   4-coumarate + coenzyme A + ATP → (E)-4-coumaroyl-CoA + AMP + diphosphate  (cytosol)
   Genes: (H_akashiwo_Contig2134_1_1) or (H_akashiwo_Contig697_4_1)

2. 4-Coumaryl alcohol:NADP+ oxidoreductase
   4-coumaraldehyde + NADPH + H+ → NADP+ + 4-coumaryl alcohol  (cytosol)
   Genes: H_akashiwo_Contig186_8_1

3. S-adenosyl-L-methionine:3,4-dihydroxy-trans-cinnamate
   S-adenosyl-L-methionine + 5-hydroxy-coniferaldehyde → H+ + S-adenosyl-L-homocysteine + sinapaldehyde  (cytosol)
   Genes: H_akashiwo_Contig196_8_1

4. Sinapyl alcohol:NADP+ oxidoreductase
   sinapaldehyde + NADPH + H+ → sinapyl alcohol + NADP+  (cytosol)
   Genes: H_akashiwo_Contig186_8_1

5. coniferyl alcohol:NADP+ oxidoreductase
   coniferyl alcohol + NADP+ ⇌ H+ + coniferaldehyde + NADPH  (cytosol)
   Genes: H_akashiwo_Contig186_8_1

Subsystem: phenylpropanoid biosynthesis